Other glycan degradation - Nocardiopsis flavescens
KEGG pathway nfe00511
Organism: Nocardiopsis flavescens (Prokaryotes > Bacteria > Actinomycetota > Nocardiopsis)
Genes are placed on KEGG's reference pathway by orthology. The organism may not use every step.
Only part of this genome's gene assignments is listed here.
Class: Metabolism > Glycan biosynthesis and metabolism

## Genes
  HUT17_03515: alpha-mannosidase [K01191; EC 3.2.1.24]
  HUT17_02510: glycoside hydrolase N-terminal domain-containing protein [K15923; EC 3.2.1.51]
